Organism: Amborella trichopoda
Source: MapMan bin assignment (PLAZA 5.0)

Genes assigned to this bin (1):
- ATR0706G264

MapMan bin: Photosynthesis > photophosphorylation > photosystem I > assembly and maintenance > assembly factor (PPD1)
Identifier: 1.1.4.3.2
Parent bin: Photosynthesis > photophosphorylation > photosystem I > assembly and maintenance
